RNA biosynthesis > transcriptional regulation > transcription factor (BZR)
Zoysia japonica ssp. nagirizaki, MapMan bin assignment (PLAZA 5.0)

Identifier: 15.5.37
Parent bin: RNA biosynthesis > transcriptional regulation

Genes assigned to this bin (11):
- Zjn_sc00001.1.g05780.1.sm.mk
- Zjn_sc00008.1.g07470.1.sm.mkhc
- Zjn_sc00008.1.g09950.1.am.mk
- Zjn_sc00011.1.g05940.1.am.mk
- Zjn_sc00018.1.g00080.1.sm.mkhc
- Zjn_sc00026.1.g01570.1.sm.mkhc
- Zjn_sc00037.1.g05370.1.sm.mkhc
- Zjn_sc00043.1.g03540.1.sm.mkhc
- Zjn_sc00045.1.g00030.1.am.mk
- Zjn_sc00047.1.g02120.1.am.mk
- Zjn_sc00182.1.g00120.1.am.mk
